Thiamine metabolism in Enterobacter cloacae ERR2221156
Subsystem of AGORA2 Enterobacter cloacae ERR2221156, a genome-scale metabolic model of Enterobacter cloacae ERR2221156, version 2.01. It holds 9 reactions and 9 genes.

reaction | equation | compartment | EC | gene rule | PMID
AHMMPS: 4-amino-5-hydroxymethyl-2-methylpyrimidine synthetase | 5-amino-1-(5-phospho-D-ribosyl)imidazole + Water => 4-Amino-5-hydroxymethyl-2-methylpyrimidine + glycolaldehyde + 0.5 O2 + hydrogenphosphate | cytosol | - | ERR2221156.contigs.RAST.CDS.256 | -
HMPK1: hydroxymethylpyrimidine kinase (ATP) | 4-Amino-5-hydroxymethyl-2-methylpyrimidine + ATP => 4-Amino-2-methyl-5-phosphomethylpyrimidine + ADP + proton | cytosol | 2.7.1.49 | ERR2221156.contigs.RAST.CDS.3980 | -
PMPK: phosphomethylpyrimidine kinase | 4-Amino-2-methyl-5-phosphomethylpyrimidine + ATP => 2-Methyl-4-amino-5-hydroxymethylpyrimidine diphosphate + ADP | cytosol | 2.7.4.7 | ERR2221156.contigs.RAST.CDS.3980 | -
TMPPP: thiamine-phosphate diphosphorylase | 2-Methyl-4-amino-5-hydroxymethylpyrimidine diphosphate + 4-Methyl-5-(2-phosphoethyl)-thiazole + proton => Diphosphate + Thiamin monophosphate | cytosol | 2.5.1.3 | ERR2221156.contigs.RAST.CDS.255 | -
TMPK: thiamine-phosphate kinase | ATP + Thiamin monophosphate => ADP + Thiamine diphosphate | cytosol | 2.7.4.16 | ERR2221156.contigs.RAST.CDS.3078 | -
AMPMS2: 4-amino-2-methyl-5-phosphomethylpyrimidine synthetase | 5-amino-1-(5-phospho-D-ribosyl)imidazole + Water + Nicotinamide adenine dinucleotide => 4-Amino-2-methyl-5-phosphomethylpyrimidine + 2 Formate + 3 proton + Nicotinamide adenine dinucleotide - reduced | cytosol | - | - | -
HETZK: hydroxyethylthiazole kinase | 4-Methyl-5-(2-hydroxyethyl)-thiazole + ATP => 4-Methyl-5-(2-phosphoethyl)-thiazole + ADP + proton | cytosol | 2.7.1.50 | ERR2221156.contigs.RAST.CDS.3979 | -
THZPSN: thiazole phosphate synthesis | ATP + L-cysteine + 1-deoxy-D-xylulose 5-phosphate + L-tyrosine => 4-Hydroxy-benzyl alcohol + 4-Methyl-5-(2-phosphoethyl)-thiazole + L-alanine + AMP + Carbon dioxide + Water + proton + Diphosphate | cytosol | - | ERR2221156.contigs.RAST.CDS.253 and ERR2221156.contigs.RAST.CDS.254 and ERR2221156.contigs.RAST.CDS.252 and unknown genes | -
TMK: thiamine kinase | ATP + Thiamin => ADP + proton + Thiamin monophosphate | cytosol | 2.7.1.89 | ERR2221156.contigs.RAST.CDS.767 | -

Genes: ERR2221156.contigs.RAST.CDS.256, ERR2221156.contigs.RAST.CDS.3979, ERR2221156.contigs.RAST.CDS.3980, ERR2221156.contigs.RAST.CDS.253, ERR2221156.contigs.RAST.CDS.254, ERR2221156.contigs.RAST.CDS.252, ERR2221156.contigs.RAST.CDS.767, ERR2221156.contigs.RAST.CDS.3078, ERR2221156.contigs.RAST.CDS.255